Organism: Digitaria exilis

Inferred computationally, by protein orthology, from the curated rice pathway; names of forms and residue numbers follow that pathway's proteins.

Steps:

Step 1: Auxin efflux transport (plasma membrane)
IAA(-) [cytosol] -> IAA(-) [periplasmic space]
Catalysed by: (PIN) Auxin efflux transporter [plasma membrane], auxin efflux transmembrane transporter activity
Where:
  IAA(-) = indole-3-acetate
  (PIN) Auxin efflux transporter = any of Homologues of PIN1d, Homologues of PIN2, Homologues of PIN5b
  Homologues of PIN1d = any of Dexi8A01G0002100, Dexi3A01G0000030, Dexi3A01G0002040, Dexi3B01G0002050, Dexi8B01G0001920
  Homologues of PIN2 = any of Dexi4A01G0019690, Dexi4B01G0019210
  Homologues of PIN5b = any of Dexi6B01G0018060, Dexi6A01G0019200, Dexi6B01G0018220, DexiUA01G0017390

Members (11): Dexi3A01G0000030, Dexi3A01G0002040, Dexi3B01G0002050, Dexi4A01G0019690, Dexi4B01G0019210, Dexi6A01G0019200, Dexi6B01G0018060, Dexi6B01G0018220, Dexi8A01G0002100, Dexi8B01G0001920, DexiUA01G0017390

Pathway: Polar auxin transport
Plant Reactome R-DEX-8858053; GO: auxin polar transport (GO:0009926)

Part of: Auxin transport; Root gravitropism